A KEGG organism pathway
Organism: Paenibacillus lycopersici (Prokaryotes > Bacteria > Bacilli > Paenibacillus)
The steps and any description are KEGG's general ones. This genome's genes are matched to them by orthology.

Reactions
* 4-Hydroxy-2-oxopentanoate => Pyruvate + Acetaldehyde. Acetaldehyde + Pyruvate <=> 4-Hydroxy-2-oxopentanoate (R00750, EC 4.1.3.39). Catalysed by 4-hydroxy 2-oxovalerate aldolase: GXP70_23730.
* 4-Methylcatechol => 2-Hydroxy-5-methyl-cis,cis-muconic semialdehyde. 4-Methylcatechol + Oxygen <=> 2-Hydroxy-5-methyl-cis,cis-muconic semialdehyde (R05295, EC 1.13.11.2). Catalysed by catechol 2,3-dioxygenase: GXP70_26210.
* 2,3-Dihydroxytoluene => 2-Hydroxy-6-keto-2,4-heptadienoate. 2,3-Dihydroxytoluene + Oxygen <=> 2-Hydroxy-6-keto-2,4-heptadienoate (R04089, EC 1.13.11.2). Catalysed by catechol 2,3-dioxygenase: GXP70_26210.

This pathway is Xylene degradation - Paenibacillus lycopersici.
KEGG pathway plyc00622
Class: Metabolism > Xenobiotics biodegradation and metabolism
